Organism: Snodgrassella alvi. Proteins placed by automatic annotation (unreviewed entries).

Sub-pathway: menaquinol from 1,4-dihydroxy-2-naphthoate
Step 2 of 2: demethylmenaquinone methyltransferase (EC 2.1.1.163); 2-methoxy-6-polyprenyl-1,4-benzoquinol methylase (EC 2.1.1.201). Genes: ubiE (BHC54_05920, A0A2N9X751)
  a 2-demethylmenaquinol + S-adenosyl-L-methionine = a menaquinol + S-adenosyl-L-homocysteine + H(+) [RHEA:42640]
  a 2-methoxy-6-(all-trans-polyprenyl)benzene-1,4-diol + S-adenosyl-L-methionine = a 5-methoxy-2-methyl-3-(all-trans-polyprenyl)benzene-1,4-diol + S-adenosyl-L-homocysteine + H(+) [RHEA:28286]

Pathway: menaquinone biosynthesis (quinol/quinone metabolism) in Snodgrassella alvi.
